L-threonine biosynthesis in Pseudomonas simiae

Class: Amino-acid biosynthesis. Proteins placed by automatic annotation (unreviewed entries).

Sub-pathway: L-threonine from L-aspartate
Step 1 of 5: aspartate kinase (EC 2.7.2.4). Genes: PS417_21655 (A0A1N7UAV8)
  L-aspartate + ATP = 4-phospho-L-aspartate + ADP [RHEA:23776]
Step 2 of 5: aspartate-semialdehyde dehydrogenase (EC 1.2.1.11). Genes: asd (PS417_18580, A0A1N7U678)
  L-aspartate 4-semialdehyde + phosphate + NADP(+) = 4-phospho-L-aspartate + NADPH + H(+) [RHEA:24284]
Step 3 of 5: homoserine dehydrogenase (EC 1.1.1.3). Genes: PS417_22885 (A0A1N7U646)
  L-homoserine + NAD(+) = L-aspartate 4-semialdehyde + NADH + H(+) [RHEA:15757]
Step 4 of 5: homoserine kinase (EC 2.7.1.39). Genes: thrB (PS417_00395, A0A1N7TV56)
  L-homoserine + ATP = O-phospho-L-homoserine + ADP + H(+) [RHEA:13985]
Step 5 of 5: threonine synthase (EC 4.2.3.1). Genes: PS417_22880 (A0A1N7UBK2)
  O-phospho-L-homoserine + H2O = L-threonine + phosphate [RHEA:10840]
